S-adenosyl-L-methionine biosynthesis in Enteractinococcus helveticum

Class: Amino-acid biosynthesis. Proteins placed by automatic annotation (unreviewed entries).

Sub-pathway: S-adenosyl-L-methionine from L-methionine
Step 1 of 1: methionine adenosyltransferase (EC 2.5.1.6). Genes: metK (A6F49_10640, A0A1B7LZN3)
  L-methionine + ATP + H2O = S-adenosyl-L-methionine + phosphate + diphosphate [RHEA:21080]
